L-leucine biosynthesis in Vibrio aquaticus

Class: Amino-acid biosynthesis. Proteins placed by automatic annotation (unreviewed entries).

Sub-pathway: L-leucine from 3-methyl-2-oxobutanoate
Step 1 of 4: 2-isopropylmalate synthase (EC 2.3.3.13). Genes: leuA (EJ063_09040, A0A3S0N5G1)
  3-methyl-2-oxobutanoate + acetyl-CoA + H2O = (2S)-2-isopropylmalate + CoA + H(+) [RHEA:21524]
Step 2 of 4: 3-isopropylmalate dehydratase (EC 4.2.1.33). Genes: leuC (EJ063_09030, A0A3S0V2Y0), leuD (EJ063_09025, A0A432CZ33)
  (2R,3S)-3-isopropylmalate = (2S)-2-isopropylmalate [RHEA:32287]
Step 3 of 4: 3-isopropylmalate dehydrogenase (EC 1.1.1.85). Genes: leuB (EJ063_09035, A0A432CXL3)
  (2R,3S)-3-isopropylmalate + NAD(+) = 4-methyl-2-oxopentanoate + CO2 + NADH [RHEA:32271]
Step 4 of 4: branched-chain-amino-acid transaminase (EC 2.6.1.42). Genes: ilvE (EJ063_18170, A0A3S0V196)
  L-isoleucine + 2-oxoglutarate = (S)-3-methyl-2-oxopentanoate + L-glutamate [RHEA:24801]
  L-leucine + 2-oxoglutarate = 4-methyl-2-oxopentanoate + L-glutamate [RHEA:18321]
  L-valine + 2-oxoglutarate = 3-methyl-2-oxobutanoate + L-glutamate [RHEA:24813]
